A KEGG organism pathway
Organism: Mucilaginibacter empetricola (Prokaryotes > Bacteria > Bacteroidota > Mucilaginibacter)
Projected from a reference pathway through KEGG orthologs, so not all of it need apply to this organism.
Only part of this genome's gene assignments is listed here.

Interactions and regulation (reference wiring, genes placed by orthology):
- Lipopolysaccharide is linked to lptB (relation type not given).

Genes:
- lptB (HDF24_22265): lipopolysaccharide export system ATP-binding protein [K06861; EC 7.5.2.5]

This pathway is ABC transporters - Mucilaginibacter empetricola.
KEGG pathway memp02010
Class: Environmental Information Processing > Membrane transport
